Biotin biosynthesis in Natronomonas pharaonis DSM 2160

Genome GCF_000026045.1 (Euryarchaeota); 6 of 8 orthologous groups present.

- UbiE, Ubiquinone/menaquinone biosynthesis C-methylase UbiE/MenG (COG2226): NP_RS01710 (WP_011322063.1, 211 aa), NP_RS02400 (WP_011322205.1, 227 aa), NP_RS02955 (WP_011322316.1, 236 aa), NP_RS09370 (WP_011323603.1, 191 aa), NP_RS10105 (WP_011323750.1, 198 aa), NP_RS10185 (WP_011323768.1, 186 aa), NP_RS11295 (WP_049939684.1, 243 aa), NP_RS12395 (WP_011324218.1, 208 aa), NP_RS12610 (WP_011324262.1, 261 aa), NP_RS12740 (WP_011324286.1, 220 aa)
- CypX, Cytochrome P450 (COG2124; EC 1.14.14.46): NP_RS06265 (WP_011322986.1, 448 aa)
- BioF, 7-keto-8-aminopelargonate synthetase (COG0156; EC 2.3.1.47): NP_RS10475 (WP_011323823.1, 399 aa)
- BioD, Dethiobiotin synthetase (COG0132; EC 6.3.3.3): NP_RS10470 (WP_011323822.1, 223 aa)
- BioB, Biotin synthase (COG0502; EC 2.8.1.6): NP_RS10485 (WP_011323825.1, 370 aa)
- BirA2, Biotin-protein ligase (COG0340; EC 6.3.4.15): NP_RS10820 (WP_011323896.1, 306 aa)
Not found in this genome: BioW (COG1424), BioA (COG0161)
